L-histidine biosynthesis

Organism: Brassica rapa FPsc
Source: Brapa_FPscCyc table of 20180702 (computationally predicted pathway/genome database)

Reaction steps:
1. ATP + 5-phospho-α-D-ribose 1-diphosphate <=> 1-(5-phospho-β-D-ribosyl)-ATP + diphosphate (EC 2.4.2.17; ATPPHOSPHORIBOSYLTRANS-RXN)
   enzyme: ATP phosphoribosyltransferase, encoded by Brara.A02228, Brara.F00634, Brara.I01643
2. 1-(5-phospho-β-D-ribosyl)-ATP + H2O => 1-(5-phospho-β-D-ribosyl)-AMP + diphosphate + H+ (EC 3.6.1.31; HISTPRATPHYD-RXN)
   enzyme: phosphoribosyl-ATP pyrophosphatase, encoded by Brara.E01945, Brara.I02667
3. 1-(5-phospho-β-D-ribosyl)-AMP + H2O => 1-(5-phospho-β-D-ribosyl)-5-[(5-phosphoribosylamino)methylideneamino]imidazole-4-carboxamide (EC 3.5.4.19; HISTCYCLOHYD-RXN)
   enzyme: phosphoribosyl-AMP cyclohydrolase, encoded by Brara.E01945, Brara.I02667
4. 1-(5-phospho-β-D-ribosyl)-5-[(5-phosphoribosylamino)methylideneamino]imidazole-4-carboxamide => phosphoribulosylformimino-AICAR-phosphate (EC 5.3.1.16; PRIBFAICARPISOM-RXN)
   enzyme: 1-(5-phosphoribosyl)-5-[(5-phosphoribosylamino)methylideneamino]imidazole-4-carboxamide isomerase, encoded by Brara.C01819, Brara.E00854
5. phosphoribulosylformimino-AICAR-phosphate + L-glutamine => H+ + L-glutamate + D-erythro-1-(imidazol-4-yl)-glycerol 3-phosphate + 5-amino-1-(5-phospho-D-ribosyl)imidazole-4-carboxamide (EC 4.3.2.10; GLUTAMIDOTRANS-RXN)
   enzyme: imidazole glycerol phosphate synthase, encoded by Brara.D00955
6. D-erythro-1-(imidazol-4-yl)-glycerol 3-phosphate => 3-(imidazol-4-yl)-2-oxopropyl phosphate + H2O (EC 4.2.1.19; IMIDPHOSDEHYD-RXN)
   enzyme: imidazoleglycerol-phosphate dehydratase, encoded by Brara.A02722, Brara.E02004
7. 3-(imidazol-4-yl)-2-oxopropyl phosphate + L-glutamate <=> L-histidinol phosphate + 2-oxoglutarate (EC 2.6.1.9; HISTAMINOTRANS-RXN)
   enzyme: histidinol-phosphate aminotransferase, encoded by Brara.B01981, Brara.G03085
8. L-histidinol phosphate + H2O => histidinol + phosphate (EC 3.1.3.15; HISTIDPHOS-RXN; location: periplasm (sensu Gram-negative Bacteria), cytosol)
   enzyme: histidinol-phosphatase, encoded by Brara.H01820
9. histidinol + NAD+ <=> H+ + histidinal + NADH (EC 1.1.1.23; HISTOLDEHYD-RXN)
   enzyme: histidinol dehydrogenase, encoded by Brara.F02271, Brara.I00760
10. histidinal + NAD+ + H2O => 2 H+ + L-histidine + NADH (EC 1.1.1.23; HISTALDEHYD-RXN)
   enzyme: histidinal dehydrogenase, encoded by Brara.F02271, Brara.I00760

Genes (15): Brara.A02228, Brara.F00634, Brara.I01643, Brara.E01945, Brara.I02667, Brara.C01819, Brara.E00854, Brara.D00955, Brara.A02722, Brara.E02004, Brara.B01981, Brara.G03085, Brara.H01820, Brara.F02271, Brara.I00760

Identifier: HISTSYN-PWY
Pathway class: L-histidine Biosynthesis
Linked pathways: 5-amino-1-(5-phospho-D-ribosyl)imidazole-4-carboxamide -> Inosine-5'-phosphate Biosynthesis; 5-phospho-α-D-ribose 1-diphosphate -> PRPP biosynthesis I
Evidence in the reference record: experimental

Summary (from the reference record of this pathway):
The pathway in plants is essentially the same as that operating in microorganisms. However, there are a few noteworthy differences between the plant enzymes and the microbial enzymes: 1) the second and third steps are catalyzed by a single bifunctional enzyme in plants. 2) the fifth step, conversion of phosphoribulosylformimino-AICAR-phosphate (BBM III) to D-erythro-1-(imidazol-4-yl)-glycerol 3-phosphate (IGP) and 5-amino-1-(5-phospho-D-ribosyl)imidazole-4-carboxamide (AICAR), requires two catalytic functions, including the transfer of an amide from L-glutamine, and a cyclization reaction. In prokaryotes, these two catalytic activities are encoded by two genes whose proteins form a complex. In yeast and plants, this conversion is catalyzed by a bifunctional enzyme. 3) like the yeast enzyme but unlike the E. coli enzyme, the plant imidazoleglycerol-phosphate dehydratase is a monofunctional enzyme lacking the histidinol phosphatase activity. In all organisms operating the pathway, the enzyme catalyzing the first step is feedback-inhibited by L-histidine. In plants, the entire pathway is located inside the chloroplast. Plant histidine biosynthesis has been recently reviewed in [PMID 16547652]. The overall level of histidine present in Arabidopsis plants seems to be controlled by the activity of the first enzyme in the pathway because overexpression of either AT1G58080 or AT1G09795 increases the total free histidine content measured in the rosette leaves of Arabidopsis plants. Meanwhile, overexpression of seven downstream genes in the pathway fails to increase the histidine levels [PMID 19486323].
